Organism: Brachionus calyciflorus. Proteins placed by automatic annotation (unreviewed entries).

Sub-pathway: CTP from UDP
Step 2 of 2: CTP synthase (glutamine hydrolyzing) (EC 6.3.4.2). Genes: OXX778_LOCUS1009 (A0A813MCW1)
  UTP + L-glutamine + ATP + H2O = CTP + L-glutamate + ADP + phosphate + 2 H(+) [RHEA:26426]

Pathway: CTP biosynthesis via de novo pathway (pyrimidine metabolism) in Brachionus calyciflorus.
